Organism: Trifolium pratense
Source: MapMan bin assignment (PLAZA 5.0)

Genes assigned to this bin (4):
TPR.G11913, TPR.G18883, TPR.G26667, TPR.G28015

MapMan bin: Amino acid metabolism > biosynthesis > glutamate family > glutamate-derived amino acids > gamma-aminobutyrate (GABA) > glutamate decarboxylase
Identifier: 4.1.1.1.3.1
Parent bin: Amino acid metabolism > biosynthesis > glutamate family > glutamate-derived amino acids > gamma-aminobutyrate (GABA)
